MapMan bin: Chromatin organisation > DNA methylation > RNA-directed DNA methylation (RdDM) pathway
Species: Helianthus annuus
Database: MapMan bin assignment (PLAZA 5.0)
Identifier: 12.5.1
Parent bin: Chromatin organisation > DNA methylation
Child terms with annotated genes: Chromatin organisation > DNA methylation > RNA-directed DNA methylation (RdDM) pathway > methyl-DNA-binding factor (SUVH2/9) (3); Chromatin organisation > DNA methylation > RNA-directed DNA methylation (RdDM) pathway > RDR2-polymerase accessory protein (CLSY1/2) (1); Chromatin organisation > DNA methylation > RNA-directed DNA methylation (RdDM) pathway > de novo DNA methylase (DRM) (3); Chromatin organisation > DNA methylation > RNA-directed DNA methylation (RdDM) pathway > ribonuclease (RTL2) (2); Chromatin organisation > DNA methylation > RNA-directed DNA methylation (RdDM) pathway > siRNA-integrating factor (AGO) (6); Chromatin organisation > DNA methylation > RNA-directed DNA methylation (RdDM) pathway > DNA methylation accessory complex (DDR) (6); Chromatin organisation > DNA methylation > RNA-directed DNA methylation (RdDM) pathway > non-canonical RdDM pathway (7); Chromatin organisation > DNA methylation > RNA-directed DNA methylation (RdDM) pathway > downstream SUVH-DNAJ methylation reader complex (6); Chromatin organisation > DNA methylation > RNA-directed DNA methylation (RdDM) pathway > auxiliary factor (MORC) (12); Chromatin organisation > DNA methylation > RNA-directed DNA methylation (RdDM) pathway > stabilization factor (SGS3) (2); Chromatin organisation > DNA methylation > RNA-directed DNA methylation (RdDM) pathway > regulatory protein (IDN/IDP) (10); Chromatin organisation > DNA methylation > RNA-directed DNA methylation (RdDM) pathway > RNA polymerase-V auxiliary factor (KTF1/SPT5L) (1); Chromatin organisation > DNA methylation > RNA-directed DNA methylation (RdDM) pathway > RNA polymerase-IV/V auxiliary factor (RDM4) (1); Chromatin organisation > DNA methylation > RNA-directed DNA methylation (RdDM) pathway > RNA polymerase-IV-positioning factor (SHH) (4); Chromatin organisation > DNA methylation > RNA-directed DNA methylation (RdDM) pathway > endoribonuclease (DCL3) (2); Chromatin organisation > DNA methylation > RNA-directed DNA methylation (RdDM) pathway > ssRNA polymerase (RDR2) (1)

Chromatin organisation > DNA methylation > RNA-directed DNA methylation (RdDM) pathway > methyl-DNA-binding factor (SUVH2/9) (3):
- HanXRQChr06g0179861
- HanXRQChr11g0342371
- HanXRQChr02g0059261

Chromatin organisation > DNA methylation > RNA-directed DNA methylation (RdDM) pathway > RDR2-polymerase accessory protein (CLSY1/2) (1):
- HanXRQChr08g0221881

Chromatin organisation > DNA methylation > RNA-directed DNA methylation (RdDM) pathway > de novo DNA methylase (DRM) (3):
- HanXRQChr17g0548301
- HanXRQChr08g0208681
- HanXRQChr09g0266271

Chromatin organisation > DNA methylation > RNA-directed DNA methylation (RdDM) pathway > ribonuclease (RTL2) (2):
- HanXRQChr17g0546431
- HanXRQChr17g0546441

Chromatin organisation > DNA methylation > RNA-directed DNA methylation (RdDM) pathway > siRNA-integrating factor (AGO) (6):
HanXRQChr14g0447001, HanXRQChr03g0091711, HanXRQChr14g0445731, HanXRQChr14g0459081, HanXRQChr14g0447541, HanXRQChr14g0446981

Chromatin organisation > DNA methylation > RNA-directed DNA methylation (RdDM) pathway > DNA methylation accessory complex (DDR) (6):
- HanXRQChr12g0374341
- HanXRQChr03g0069421
- HanXRQChr03g0069371
- HanXRQChr04g0100491
- HanXRQChr08g0225261
- HanXRQChr08g0219391

Chromatin organisation > DNA methylation > RNA-directed DNA methylation (RdDM) pathway > non-canonical RdDM pathway (7):
- HanXRQChr15g0465201
- HanXRQChr09g0260881
- HanXRQChr16g0528251
- HanXRQChr16g0528211
- HanXRQChr17g0552561
- HanXRQChr17g0544101
- HanXRQChr16g0531121

Chromatin organisation > DNA methylation > RNA-directed DNA methylation (RdDM) pathway > downstream SUVH-DNAJ methylation reader complex (6):
- HanXRQChr04g0111451
- HanXRQChr05g0136901
- HanXRQChr11g0333321
- HanXRQChr10g0292851
- HanXRQChr13g0406521
- HanXRQChr15g0495871

Chromatin organisation > DNA methylation > RNA-directed DNA methylation (RdDM) pathway > auxiliary factor (MORC) (12):
HanXRQChr02g0034131, HanXRQChr02g0035981, HanXRQChr02g0035991, HanXRQChr05g0155621, HanXRQChr08g0236501, HanXRQChr09g0259061, HanXRQChr09g0261321, HanXRQChr09g0272081, HanXRQChr10g0310741, HanXRQChr11g0325591, HanXRQChr12g0385691, HanXRQChr15g0463011

Chromatin organisation > DNA methylation > RNA-directed DNA methylation (RdDM) pathway > stabilization factor (SGS3) (2):
- HanXRQChr12g0359071
- HanXRQChr03g0062691

Chromatin organisation > DNA methylation > RNA-directed DNA methylation (RdDM) pathway > regulatory protein (IDN/IDP) (10):
- HanXRQChr01g0019461
- HanXRQChr14g0427471
- HanXRQChr05g0134951
- HanXRQChr06g0178711
- HanXRQChr05g0134911
- HanXRQChr02g0049151
- HanXRQChr07g0201371
- HanXRQChr08g0217891
- HanXRQChr05g0148061
- HanXRQChr05g0148091

Chromatin organisation > DNA methylation > RNA-directed DNA methylation (RdDM) pathway > RNA polymerase-V auxiliary factor (KTF1/SPT5L) (1):
HanXRQChr14g0456521

Chromatin organisation > DNA methylation > RNA-directed DNA methylation (RdDM) pathway > RNA polymerase-IV/V auxiliary factor (RDM4) (1):
- HanXRQChr08g0228551

Chromatin organisation > DNA methylation > RNA-directed DNA methylation (RdDM) pathway > RNA polymerase-IV-positioning factor (SHH) (4):
- HanXRQChr02g0050621
- HanXRQChr04g0095891
- HanXRQChr10g0302441
- HanXRQChr13g0402181

Chromatin organisation > DNA methylation > RNA-directed DNA methylation (RdDM) pathway > endoribonuclease (DCL3) (2):
HanXRQChr05g0136441 HanXRQChr13g0398971

Chromatin organisation > DNA methylation > RNA-directed DNA methylation (RdDM) pathway > ssRNA polymerase (RDR2) (1):
- HanXRQChr16g0503651
